Lipoprotein biosynthesis (signal peptide cleavage) in Chryseomicrobium excrementi

Class: Protein modification. Proteins placed by automatic annotation (unreviewed entries).

Other members. Genes: lspA (CQS04_03380, A0A2M9F398)
